L-threonine biosynthesis in Haematococcus lacustris

Class: Amino-acid biosynthesis. Proteins placed by automatic annotation (unreviewed entries).

Sub-pathway: L-threonine from L-aspartate
Step 1 of 5: aspartate kinase (EC 2.7.2.4). Genes: HaLaN_04927 (A0A699YJQ5), HaLaN_30817 (A0A6A0AHF8)
  L-aspartate + ATP = 4-phospho-L-aspartate + ADP [RHEA:23776]
Step 3 of 5: homoserine dehydrogenase (EC 1.1.1.3). Genes: HaLaN_19889 (A0A699ZK81)
  L-homoserine + NADP(+) = L-aspartate 4-semialdehyde + NADPH + H(+) [RHEA:15761]
